Organism: Frateuria aurantia DSM 6220, genome GCF_000242255.2 (Gammaproteobacteria); 9 of 10 orthologous groups of one pathway present.

- PyrB, Asparta (COG0540; Hte carbamoyltransferase, catalytic subunit): FRAAU_RS11515 (WP_014403699.1, 308 aa)
- AllB, Dihydroorotase (COG0044; EC 3.5.2.3): FRAAU_RS10725 (WP_014403551.1, 445 aa)
  (S)-dihydroorotate + H2O = N-carbamoyl-L-aspartate + H(+)
- PyrD, Dihydroorotate dehydrogenase (COG0167; EC 1.3.5.2): FRAAU_RS05375 (WP_014402553.1, 343 aa)
  (S)-dihydroorotate + a quinone = orotate + a quinol
- PyrE, Orotate phosphoribosyltransferase (COG0461; EC 2.4.2.10): FRAAU_RS00250 (WP_014401559.1, 213 aa)
  orotidine 5'-phosphate + diphosphate = orotate + 5-phospho-alpha-D-ribose 1-diphosphate
- PyrF, Orotidine-5'-phosphate decarboxylase (COG0284; EC 4.1.1.23): FRAAU_RS02175 (WP_014401935.1, 275 aa)
  orotidine 5'-phosphate + H(+) = UMP + CO2
- Adk, Adenylate kinase (COG0563; EC 2.7.4.3): FRAAU_RS02505 (WP_014402000.1, 187 aa)
  AMP + ATP = 2 ADP
- PyrH, Uridylate kinase (COG0528; EC 2.7.4.22): FRAAU_RS03555 (WP_014402200.1, 240 aa)
  UMP + ATP = UDP + ADP
- Ndk, Nucleoside diphosphate kinase (COG0105; EC 2.7.4.6): FRAAU_RS09975 (WP_014403405.1, 141 aa)
  (1) a ribonucleoside 5'-diphosphate + ATP = a ribonucleoside 5'-triphosphate + ADP. (2) a 2'-deoxyribonucleoside 5'-diphosphate + ATP = a 2'-deoxyribonucleoside 5'-triphosphate + ADP
- PyrG, CTP synthase (UTP-ammonia lyase) (COG0504; EC 6.3.4.2): FRAAU_RS09320 (WP_014403280.1, 557 aa)
  UTP + L-glutamine + ATP + H2O = CTP + L-glutamate + ADP + phosphate + 2 H(+)
Not found in this genome: PyrC (COG0418)

Pathway or system: Pyrimidine biosynthesis.
